L-valine biosynthesis in Bisbaumannia pacifica

Class: Amino-acid biosynthesis. Proteins placed by automatic annotation (unreviewed entries).

Sub-pathway: L-valine from pyruvate
Step 1 of 4: acetolactate synthase (EC 2.2.1.6). Genes: ilvI (HPA02_08060, A0A510X526), ilvH (HPA02_08070, A0A510X530)
  2 pyruvate + H(+) = (2S)-2-acetolactate + CO2 [RHEA:25249]
Step 2 of 4: ketol-acid reductoisomerase (NADP(+)) (EC 1.1.1.86); ketol-acid reductoisomerase [NAD(P)(+)] (EC 1.1.1.383). Genes: ilvC (HPA02_08090, A0A510X525)
  (2R)-2,3-dihydroxy-3-methylbutanoate + NADP(+) = (2S)-2-acetolactate + NADPH + H(+) [RHEA:22068]
  (2R,3R)-2,3-dihydroxy-3-methylpentanoate + NADP(+) = (S)-2-ethyl-2-hydroxy-3-oxobutanoate + NADPH + H(+) [RHEA:13493]
Step 3 of 4: dihydroxy-acid dehydratase (EC 4.2.1.9). Genes: ilvD (HPA02_00430, A0A510XAZ2)
  (2R)-2,3-dihydroxy-3-methylbutanoate = 3-methyl-2-oxobutanoate + H2O [RHEA:24809]
  (2R,3R)-2,3-dihydroxy-3-methylpentanoate = (S)-3-methyl-2-oxopentanoate + H2O [RHEA:27694]
Step 3 of 4: dihydroxy-acid dehydratase (EC 4.2.1.9). Genes: ilvD (HPA02_33700, A0A510XED7)
  (2R,3R)-2,3-dihydroxy-3-methylpentanoate = (S)-3-methyl-2-oxopentanoate + H2O [RHEA:27694]
  (2R)-2,3-dihydroxy-3-methylbutanoate = 3-methyl-2-oxobutanoate + H2O [RHEA:24809]
Step 4 of 4: branched-chain-amino-acid transaminase (EC 2.6.1.42). Genes: ilvE (HPA02_09860, A0A510X5K4)
  L-leucine + 2-oxoglutarate = 4-methyl-2-oxopentanoate + L-glutamate [RHEA:18321]
  L-isoleucine + 2-oxoglutarate = (S)-3-methyl-2-oxopentanoate + L-glutamate [RHEA:24801]
  L-valine + 2-oxoglutarate = 3-methyl-2-oxobutanoate + L-glutamate [RHEA:24813]
Step 4 of 4: branched-chain-amino-acid transaminase (EC 2.6.1.42). Genes: ilvE (HPA02_01630, A0A510XBF5)
  L-valine + 2-oxoglutarate = 3-methyl-2-oxobutanoate + L-glutamate [RHEA:24813]
  L-isoleucine + 2-oxoglutarate = (S)-3-methyl-2-oxopentanoate + L-glutamate [RHEA:24801]
  L-leucine + 2-oxoglutarate = 4-methyl-2-oxopentanoate + L-glutamate [RHEA:18321]
